Exchange and demand reactions in Actinoplanes sp. N902-109
Subsystem of KBase model GCF_000389965.1, a genome-scale metabolic model of Actinoplanes sp. N902-109. It holds 105 reactions.

Boundary reactions, extracellular space, leaves the system: Gly-Gln; ARSENOBETAINE; Amylotriose; BET; Gly-Cys; D-Mannitol; Ubiquinone-8; Sulfoacetate; hexanesulfonate; Gly-Met; Taurine; Spermidine; Maltohexaose; L-Cysteate; gly-asp-L; Vitamin B12; N-Acetyl-D-glucosamine; Butyro-betaine; Gly-Phe; Ornithine; Thyminose; Glycerol-3-phosphate; Isethionate; Thiamin; Sorbitol; Hg2+; Sucrose; Maltose; Nitrite; MOPS; Ala-His; Ursin; Cys-Gly; Ala-Gln; L-Valine; Cd2+; LACT; L-alanylglycine; Cbl; Ala-Leu; BIOT; GLUM; L-Arabinose; Pb; Arsenate; CO2; Vitamin B12r; L-Arginine; Gly-Tyr; ala-L-asp-L; Gly-Leu; methanesulfonate; ala-L-glu-L; L-Lysine; Nitrate; Ferrichrome; gly-glu-L; met-L-ala-L; Xylose; D-Galactonate; L-Leucine; Ubiquinol-8; 4-Hydroxy-benzylalcohol; D-Ribose; Arsenite; gly-pro-L; Glycerol; PPi; Putrescine; TRHL; L-Proline; ethanesulfonate; Salicin; L-Isoleucine; Dulcose; D-Mannose; L-Lactate; HYXN; butanesulfonate; Formate; ala-L-Thr-L; crotonobetaine; gly-asn-L; D-Fructose.
Boundary reactions, extracellular space, both ways: Ni2+; Ca2+; O2; H+; Sulfate; Mn2+; Cl-; fe3; K+; Co2+; Phosphate; Cu2+; Zn2+; Mg; D-Glucose; NH3; Na+; H2O.
Boundary reactions, cytosol, leaves the system: Biomass; glycogen(n-1); S-Adenosyl-4-methylthio-2-oxobutanoate.